Glycerol degradation via glycerol kinase pathway in Desulfotomaculum nigrificans CO-1-SRB

Class: Polyol metabolism. Proteins placed by automatic annotation (unreviewed entries).

Sub-pathway: sn-glycerol 3-phosphate from glycerol
Step 1 of 1: glycerol kinase (EC 2.7.1.30). Genes: glpK (Desca_0119, F6B4K0)
  glycerol + ATP = sn-glycerol 3-phosphate + ADP + H(+) [RHEA:21644]

Not placed at a step:
Other members. Genes: Desca_0120 (F6B4K1)
